Glutathione biosynthesis

Organism: Arachis hypogaea
Source: Plant Reactome R-AHY-1119483

Inferred computationally, by protein orthology, from the curated rice pathway; names of forms and residue numbers follow that pathway's proteins.

Parent pathway: Cofactor biosyntheses

Steps:

Step 1. glutathione synthetase
Equation: gGluCys + ATP + Gly → GSH + Pi + ADP
Location: cytosol
Catalysed by: Homologues of glutathione synthetase (LOC_OS12G34380.1), glutathione synthase activity (EC 6.3.2.3)
Where:
  gGluCys = L-gamma-glutamyl-L-cysteinate(1-)
  Gly = glycine zwitterion
  GSH = glutathionate(1-)
  Homologues of glutathione synthetase (LOC_OS12G34380.1) = any of arahy.Tifrunner.gnm2.ann2.Ah06g043300, arahy.Tifrunner.gnm2.ann2.Ah16g128300

Members (2): arahy.Tifrunner.gnm2.ann2.Ah06g043300, arahy.Tifrunner.gnm2.ann2.Ah16g128300